Biotin biosynthesis in Fusarium ambrosium

Class: Cofactor biosynthesis. Proteins placed by automatic annotation (unreviewed entries).

Other members. Genes: CDV31_000035 (A0A428V391)
